Riboflavin metabolism - Bacteroides parvus
KEGG pathway bhum00740
Organism: Bacteroides parvus (Prokaryotes > Bacteria > Bacteroidota > Bacteroides)
The steps and any description are KEGG's general ones. This genome's genes are matched to them by orthology.
Class: Metabolism > Metabolism of cofactors and vitamins

## Riboflavin biosynthesis, plants and bacteria, GTP => riboflavin/FMN/FAD (module M00125, partly present)
1. GTP => 2,5-Diamino-6-(5-phospho-D-ribosylamino)pyrimidin-4(3H)-one. GTP + 4 H2O <=> Formate + 2,5-Diamino-6-(5-phospho-D-ribosylamino)pyrimidin-4(3H)-one + 2 Orthophosphate (R00425, EC 3.5.4.25). Catalysed by 3,4-dihydroxy 2-butanone 4-phosphate synthase / GTP cyclohydrolase II: JXR92_001310.
2. 2,5-Diamino-6-(5-phospho-D-ribosylamino)pyrimidin-4(3H)-one => 5-Amino-6-(5'-phosphoribosylamino)uracil. 2,5-Diamino-6-(5-phospho-D-ribosylamino)pyrimidin-4(3H)-one + H2O <=> 5-Amino-6-(5'-phosphoribosylamino)uracil + Ammonia (R03459, EC 3.5.4.26). Catalysed by diaminohydroxyphosphoribosylaminopyrimidine deaminase / 5-amino-6-(5-phosphoribosylamino)uracil reductase: ribD (JXR92_001900).
3. 5-Amino-6-(5'-phosphoribosylamino)uracil => 5-Amino-6-(5'-phospho-D-ribitylamino)uracil. 5-Amino-6-(5'-phospho-D-ribitylamino)uracil + NADP+ <=> 5-Amino-6-(5'-phosphoribosylamino)uracil + NADPH + H+ (R03458, EC 1.1.1.193). Catalysed by diaminohydroxyphosphoribosylaminopyrimidine deaminase / 5-amino-6-(5-phosphoribosylamino)uracil reductase: ribD.
4. 5-Amino-6-(5'-phospho-D-ribitylamino)uracil => 5-Amino-6-(1-D-ribitylamino)uracil. Reaction R07280. No gene is listed for this step.
5. New starting compound: D-Ribulose 5-phosphate => L-3,4-Dihydroxybutan-2-one 4-phosphate. D-Ribulose 5-phosphate <=> L-3,4-Dihydroxybutan-2-one 4-phosphate + Formate (R07281, EC 4.1.99.12). Catalysed by 3,4-dihydroxy 2-butanone 4-phosphate synthase / GTP cyclohydrolase II: JXR92_001310.
6. 5-Amino-6-(1-D-ribitylamino)uracil + L-3,4-Dihydroxybutan-2-one 4-phosphate => 6,7-Dimethyl-8-(D-ribityl)lumazine. 5-Amino-6-(1-D-ribitylamino)uracil + L-3,4-Dihydroxybutan-2-one 4-phosphate <=> 6,7-Dimethyl-8-(D-ribityl)lumazine + 2 H2O + Orthophosphate (R04457, EC 2.5.1.78). Catalysed by 6,7-dimethyl-8-ribityllumazine synthase: ribH (JXR92_007835).
7. 6,7-Dimethyl-8-(D-ribityl)lumazine => Riboflavin. 2 6,7-Dimethyl-8-(D-ribityl)lumazine <=> Riboflavin + 5-Amino-6-(1-D-ribitylamino)uracil (R00066, EC 2.5.1.9). Catalysed by riboflavin synthase: JXR92_014655.
8. Riboflavin => FMN. ATP + Riboflavin <=> ADP + FMN (R00549, EC 2.7.1.26). Catalysed by riboflavin kinase / FMN adenylyltransferase: JXR92_002715.
9. FMN => FAD. ATP + FMN <=> Diphosphate + FAD (R00161, EC 2.7.7.2). Catalysed by riboflavin kinase / FMN adenylyltransferase: JXR92_002715.

## Compounds on the reference map, across all species
FAD; GTP; FMN; D-Ribulose 5-phosphate; Dimethylallyl diphosphate; Riboflavin; Ribitol; Reduced riboflavin; 5-Amino-6-(5'-phosphoribosylamino)uracil; 2,5-Diamino-6-(5-phospho-D-ribosylamino)pyrimidin-4(3H)-one; FADH2; Prenol; Lumichrome; Reduced FMN; Dimethylbenzimidazole; 6,7-Dimethyl-8-(D-ribityl)lumazine; 5-Amino-6-(5'-phospho-D-ribitylamino)uracil; 5-Amino-6-(1-D-ribitylamino)uracil; 7-Hydroxy-6-methyl-8-ribityllumazine; L-3,4-Dihydroxybutan-2-one 4-phosphate; 2-Amino-5-formylamino-6-(5-phospho-D-ribosylamino)pyrimidin-4(3H)-one; 2,5-Diamino-6-(5-phospho-D-ribitylamino)pyrimidin-4(3H)-one; Dimethylallyl phosphate; Prenylated FMNH2

## Related pathways
- Pentose phosphate pathway; Pentose and glucuronate interconversions; Purine metabolism; Porphyrin metabolism; Terpenoid backbone biosynthesis
